Organism: Allium sativum
Source: MapMan bin assignment (PLAZA 5.0)

Genes assigned to this bin (2):
- Asa1G03402
- Asa7G06447

MapMan bin: Amino acid metabolism > degradation > proline > proline dehydrogenase
Identifier: 4.2.3.1
Parent bin: Amino acid metabolism > degradation > proline
